A KEGG organism pathway
Organism: Pongo pygmaeus (Bornean orangutan) (Eukaryotes > Animals > Mammals > Primates)
The steps and any description are KEGG's general ones. This genome's genes are matched to them by orthology.

## Interactions and regulation (reference wiring, genes placed by orthology)
  Key: -> activation, -| inhibition, => induced expression, =| repressed expression, --- binding, -+- dissociation, ..> indirect effect, -/- lost interaction, ... state change.
  PTPRC -> HCK/LYN (dephosphorylation)
  HCK/LYN -> FCGR1A; FCGR2A; 129036148 [FCGR3]; GAB2 (phosphorylation)
  GAB2 --- PIK3CD group (PIK3CD, PIK3CB, PIK3CA, PIK3R2, PIK3R1, PIK3R3)
  PIK3CD group -> PLCG1/PLCG2 (binding/association)
  PIK3CD group -> the complex of DNM2 + BIN1/AMPH (indirect effect)
  PIK3CD group -> Phosphatidylinositol-3,4,5-trisphosphate
  Phosphatidylinositol-3,4,5-trisphosphate --- PLCG1/PLCG2
  Phosphatidylinositol-3,4,5-trisphosphate -> PLD2/PLD1; AKT1/AKT2/AKT3
  Phosphatidylinositol-3,4,5-trisphosphate -> MYO10 (indirect effect)
  AKT1/AKT2/AKT3 -> RPS6KB2 group (RPS6KB2, RPS6KB1, 129016554 [RPS6KB], 129016567 [RPS6KB], 129016569 [RPS6KB], 129016996 [RPS6KB], 129017014 [RPS6KB])
  PLCG1/PLCG2 -> D-myo-Inositol 1,4,5-trisphosphate; Diacylglycerol
  Diacylglycerol -> PRKCD/PRKCE
  PRKCD/PRKCE -| MARCKS/MARCKSL1 (phosphorylation)
  PRKCD/PRKCE -> RAF1; PLA2G6
  RAF1 -> MAP2K1 (phosphorylation)
  MAP2K1 -> MAPK3/MAPK1 (phosphorylation)
  MAPK3/MAPK1 -> PLA2G4A group (PLA2G4A, PLA2G4E, PLA2G4D, PLA2G4F, PLA2G4C)
  PLA2G4A group -> Arachidonate
  PLA2G6 -> Arachidonate
  PLD2/PLD1 -> SPHK1/SPHK2
  PLD2/PLD1 -> Phosphatidate
  Phosphatidate -> PIP5K1C group (PIP5K1C, PIP5K1A, PIP5K1B, 129038181 [PIP5K], 129044932 [PIP5K]); PLPP2/PLPP3/PLPP1
  PLPP2/PLPP3/PLPP1 -> Diacylglycerol
  PIP5K1C group -> 1-Phosphatidyl-D-myo-inositol 4,5-bisphosphate
  1-Phosphatidyl-D-myo-inositol 4,5-bisphosphate --- SCIN/GSN (indirect effect)
  1-Phosphatidyl-D-myo-inositol 4,5-bisphosphate -> WAS
  WAS -> ACTR2 group (ACTR2, ACTR3, ACTR3B, ARPC5, ARPC5L, ARPC4, ARPC3, ARPC1B, ARPC1A, ARPC2, 129033604 [ARPC3])
  SPHK1/SPHK2 -> Sphingosine 1-phosphate
  129036148 [FCGR3] --- SYK
  129036148 [FCGR3] --- CRK/CRKL (indirect effect)
  SYK -> PIK3CD group; PLCG1/PLCG2 (phosphorylation)
  SYK -> PLD2/PLD1; ARF6; VAV1/VAV3/VAV2 (indirect effect)
  ARF6 -> PLD2/PLD1; PIP5K1C group
  VAV1/VAV3/VAV2 -> RAC1/RAC2/129024652 [RAC1]
  VAV1/VAV3/VAV2 -> CDC42 (indirect effect)
  CDC42 -> the complex of WAS + VASP
  RAC1/RAC2/129024652 [RAC1] -> PIP5K1C group; PAK1
  RAC1/RAC2/129024652 [RAC1] -> WASF1 group (WASF1, WASF2, WASF3, 129024059 [WASF2]); ARF6 (indirect effect)
  WASF1 group -> ACTR2 group
  PAK1 -> LIMK1/LIMK2 (phosphorylation)
  LIMK1/LIMK2 -| CFL1/CFL2/129016363 [CFL] (phosphorylation)
  CRK/CRKL -> DOCK1 (binding/association)
  DOCK1 -> RAC1/RAC2/129024652 [RAC1]
  FCGR2A --- SYK
  FCGR2A --- CRK/CRKL (indirect effect)
  FCGR1A --- SYK
  FCGR1A --- CRK/CRKL (indirect effect)
  FCGR2B --- INPP5D/INPPL1
  LAT --- PIK3CD group
  Calcium cation -> PRKCA/PRKCB/PRKCG; SCIN/GSN
  PRKCA/PRKCB/PRKCG -> PLA2G6; NCF1
  ASAP2/ASAP1/ASAP3 -> ARF6

## Genes
  PIP5K1C (129019998): (RefSeq) phosphatidylinositol 4-phosphate 5-kinase type-1 gamma isoform X1 [K00889; EC 2.7.1.68]
  PIP5K1A (129027809): (RefSeq) phosphatidylinositol 4-phosphate 5-kinase type-1 alpha isoform X3 [K00889; EC 2.7.1.68]
  129038181: LOW QUALITY PROTEIN: phosphatidylinositol 4-phosphate 5-kinase type-1 alpha-like [K00889; EC 2.7.1.68]
  PIP5K1B (129044037): (RefSeq) phosphatidylinositol 4-phosphate 5-kinase type-1 beta [K00889; EC 2.7.1.68]
  129044932: putative PIP5K1A and PSMD4-like protein [K00889; EC 2.7.1.68]
  PIK3CD (129008277): (RefSeq) phosphatidylinositol 4,5-bisphosphate 3-kinase catalytic subunit delta isoform isoform X1 [K00922; EC 2.7.1.153]
  PIK3CB (129033450): (RefSeq) phosphatidylinositol 4,5-bisphosphate 3-kinase catalytic subunit beta isoform isoform X1 [K00922; EC 2.7.1.153]
  PIK3CA (129034089): (RefSeq) phosphatidylinositol 4,5-bisphosphate 3-kinase catalytic subunit alpha isoform [K00922; EC 2.7.1.153]
  PLPP2 (129026099): (RefSeq) phospholipid phosphatase 2 isoform X1 [K01080; EC 3.1.3.4, 3.1.3.113, 3.1.3.114, 3.1.3.115]
  PLPP3 (129035360): (RefSeq) phospholipid phosphatase 3 [K01080; EC 3.1.3.4, 3.1.3.113, 3.1.3.114, 3.1.3.115]
  PLPP1 (129036598): (RefSeq) phospholipid phosphatase 1 isoform X1 [K01080; EC 3.1.3.4, 3.1.3.113, 3.1.3.114, 3.1.3.115]
  PLD2 (129018123): (RefSeq) phospholipase D2 isoform X1 [K01115; EC 3.1.4.4]
  PLD1 (129033253): (RefSeq) phospholipase D1 isoform X1 [K01115; EC 3.1.4.4]
  PLCG1 (129021640): (RefSeq) 1-phosphatidylinositol 4,5-bisphosphate phosphodiesterase gamma-1 isoform X1 [K01116; EC 3.1.4.11]
  PIK3R2 (129020276): phosphoinositide-3-kinase regulatory subunit alpha/beta/delta [K02649]
  PIK3R1 (129036613): phosphoinositide-3-kinase regulatory subunit alpha/beta/delta [K02649]
  PIK3R3 (129037454): phosphoinositide-3-kinase regulatory subunit alpha/beta/delta [K02649]
  PRKCA (129018207): (RefSeq) protein kinase C alpha type isoform X1 [K02677; EC 2.7.11.13]
  INPP5D (129031359): (RefSeq) phosphatidylinositol 3,4,5-trisphosphate 5-phosphatase 1 isoform X1 [K03084; EC 3.1.3.86]
  RAF1 (129032695): (RefSeq) RAF proto-oncogene serine/threonine-protein kinase isoform X1 [K04366; EC 2.7.11.1]
  MAP2K1 (129014430): (RefSeq) dual specificity mitogen-activated protein kinase kinase 1 [K04368; EC 2.7.12.2]
  MAPK3 (129015849): (RefSeq) mitogen-activated protein kinase 3 [K04371; EC 2.7.11.24]
  MAPK1 (129022833): (RefSeq) mitogen-activated protein kinase 1 [K04371; EC 2.7.11.24]
  129024652: Ras-related C3 botulinum toxin substrate 1 [K04392]
  RAC1 (129041044): Ras-related C3 botulinum toxin substrate 1 [K04392]
  CDC42 (129044198): cell division control protein 42 [K04393]
  PAK1 (129007242): (RefSeq) serine/threonine-protein kinase PAK 1 [K04409; EC 2.7.11.1]
  CRK (129018250): C-crk adapter molecule crk [K04438]
  CRKL (129022854): C-crk adapter molecule crk [K04438]
  AKT1 (129012311): (RefSeq) RAC-alpha serine/threonine-protein kinase isoform X1 [K04456; EC 2.7.11.1]
  AKT2 (129019700): (RefSeq) RAC-beta serine/threonine-protein kinase isoform X1 [K04456; EC 2.7.11.1]
  AKT3 (129043915): (RefSeq) RAC-gamma serine/threonine-protein kinase isoform X1 [K04456; EC 2.7.11.1]
  RPS6KB2 (129007480): (RefSeq) ribosomal protein S6 kinase beta-2 isoform X2 [K04688; EC 2.7.11.1]
  129016554: ribosomal protein S6 kinase beta-1-like isoform X1 [K04688; EC 2.7.11.1]
  129016567: ribosomal protein S6 kinase beta-1-like isoform X1 [K04688; EC 2.7.11.1]
  129016569: ribosomal protein S6 kinase beta-1-like isoform X1 [K04688; EC 2.7.11.1]
  129016996: ribosomal protein S6 kinase beta-1-like [K04688; EC 2.7.11.1]
  129017014: ribosomal protein S6 kinase beta-1-like isoform X2 [K04688; EC 2.7.11.1]
  RPS6KB1 (129017077): (RefSeq) ribosomal protein S6 kinase beta-1 isoform X1 [K04688; EC 2.7.11.1]
  SPHK1 (129016662): (RefSeq) sphingosine kinase 1 isoform X1 [K04718; EC 2.7.1.91]
  SPHK2 (129019770): (RefSeq) sphingosine kinase 2 isoform X1 [K04718; EC 2.7.1.91]
  VAV1 (129020792): guanine nucleotide exchange factor VAV [K05730]
  VAV3 (129040392): guanine nucleotide exchange factor VAV [K05730]
  VAV2 (129043434): guanine nucleotide exchange factor VAV [K05730]
  LIMK1 (129040848): (RefSeq) LIM domain kinase 1 isoform X1 [K05743; EC 2.7.11.1]
  LIMK2 (129023551): (RefSeq) LIM domain kinase 2 isoform X1 [K05744; EC 2.7.11.1]
  WAS (129023792): Wiskott-Aldrich syndrome protein [K05747]
  129024059: WAS protein family, member 2 [K05748]
  WASF2 (129042532): WAS protein family, member 2 [K05748]
  WASF1 (129038006): WAS protein family, member 1 [K05753]
  ARPC5 (129009801): actin related protein 2/3 complex, subunit 5 [K05754]
  ARPC5L (129043415): actin related protein 2/3 complex, subunit 5 [K05754]
  ARPC4 (129033237): actin related protein 2/3 complex, subunit 4 [K05755]
  ARPC3 (129010553): actin related protein 2/3 complex, subunit 3 [K05756]
  129033604: actin related protein 2/3 complex, subunit 3 [K05756]
  ARPC1B (129041687): actin related protein 2/3 complex, subunit 1A/1B [K05757]
  ARPC1A (129041688): actin related protein 2/3 complex, subunit 1A/1B [K05757]
  ARPC2 (129031791): actin related protein 2/3 complex, subunit 2 [K05758]
  CFL1 (129008412): cofilin [K05765]
  CFL2 (129012287): cofilin [K05765]
  129016363: cofilin [K05765]
  SCIN (129041321): gelsolin [K05768]
  GSN (129043926): gelsolin [K05768]
  LYN (129042316): (RefSeq) tyrosine-protein kinase Lyn isoform X1 [K05854; EC 2.7.10.2]
  SYK (129043982): (RefSeq) tyrosine-protein kinase SYK isoform X1 [K05855; EC 2.7.10.2]
  PLCG2 (129015232): (RefSeq) 1-phosphatidylinositol 4,5-bisphosphate phosphodiesterase gamma-2 isoform X1 [K05859; EC 3.1.4.11]
  PRKCD (129034252): (RefSeq) protein kinase C delta type isoform X1 [K06068; EC 2.7.11.13]
  WASF3 (129011620): WAS protein family, member 3 [K06083]
  VASP (129019991): vasodilator-stimulated phosphoprotein [K06274]
  129036148: low affinity immunoglobulin gamma Fc receptor III [K06463]
  FCGR2A (129036184): low affinity immunoglobulin gamma Fc receptor II-a [K06472]
  PTPRC (129032384): (RefSeq) receptor-type tyrosine-protein phosphatase C isoform X1 [K06478; EC 3.1.3.48]
  FCGR1A (129028589): high affinity immunoglobulin gamma Fc receptor I [K06498]
  LAT (129015816): linker for activation of T cells family member 1 [K07362]
  RAC2 (129023033): Ras-related C3 botulinum toxin substrate 2 [K07860]
  ARF6 (129012188): ADP-ribosylation factor 6 [K07941]
  NCF1 (129041221): neutrophil cytosolic factor 1 [K08011]
  GAB2 (129007257): GRB2-associated-binding protein 2 [K08091]
  HCK (129021481): (RefSeq) tyrosine-protein kinase HCK [K08893; EC 2.7.10.2]
  ASAP2 (129029572): Arf-GAP with SH3 domain, ANK repeat and PH domain-containing protein [K12488]
  ASAP1 (129042901): Arf-GAP with SH3 domain, ANK repeat and PH domain-containing protein [K12488]
  ASAP3 (129043806): Arf-GAP with SH3 domain, ANK repeat and PH domain-containing protein [K12488]
  MYO10 (129037599): myosin X [K12559]
  FCGR2B (129036201): low affinity immunoglobulin gamma Fc receptor II-b [K12560]
  MARCKS (129038822): myristoylated alanine-rich C-kinase substrate [K12561]
  BIN1 (129031194): amphiphysin [K12562]
  AMPH (129041156): amphiphysin [K12562]
  MARCKSL1 (129020402): MARCKS-related protein [K13536]
  DOCK1 (129045209): dedicator of cytokinesis protein 1 [K13708]
  INPPL1 (129007864): (RefSeq) phosphatidylinositol 3,4,5-trisphosphate 5-phosphatase 2 isoform X2 [K15909; EC 3.1.3.86]
  PLA2G4A (129013973): (RefSeq) cytosolic phospholipase A2 isoform X1 [K16342; EC 3.1.1.4]
  PLA2G4E (129014595): (RefSeq) cytosolic phospholipase A2 epsilon isoform X1 [K16342; EC 3.1.1.4]
  PLA2G4D (129014596): (RefSeq) cytosolic phospholipase A2 delta [K16342; EC 3.1.1.4]
  PLA2G4F (129014597): (RefSeq) cytosolic phospholipase A2 zeta [K16342; EC 3.1.1.4]
  PLA2G4C (129019459): (RefSeq) cytosolic phospholipase A2 gamma isoform X1 [K16342; EC 3.1.1.4]
  PLA2G6 (129023066): (RefSeq) 85/88 kDa calcium-independent phospholipase A2 isoform X1 [K16343; EC 3.1.1.4]
  ACTR2 (129030552): actin-related protein 2 [K17260]
  PRKCE (129025414): (RefSeq) protein kinase C epsilon type isoform X1 [K18050; EC 2.7.11.13]
  ACTR3 (129031260): actin-related protein 3 [K18584]
  ACTR3B (129040569): actin-related protein 3 [K18584]
  PRKCB (129015694): (RefSeq) protein kinase C beta type isoform X1 [K19662; EC 2.7.11.13]
  PRKCG (129019849): (RefSeq) protein kinase C gamma type [K19663; EC 2.7.11.13]
  DNM2 (129020087): (RefSeq) dynamin-2 isoform X1 [K23484; EC 3.6.5.5]

The pathway described above: Fc gamma R-mediated phagocytosis - Pongo pygmaeus (Bornean orangutan)
KEGG pathway ppyg04666
Class: Organismal Systems > Immune system
